Choline catabolism

Organism: Gallus gallus
Source: Reactome R-GGA-6798163; GO: choline catabolic process (GO:0042426)

Inferred computationally, by protein orthology, from the curated human pathway; names of forms and residue numbers follow that pathway's proteins.

Evidence (PubMed): 20446114, 22483274

Part of: Amino acid and derivative metabolism

Steps, following the curated links (steps without a link are placed after those that make their inputs):

1. choline(out) + n H(+)(in) = choline(in) + n H(+)(out)
Inputs: 2 H+ [mitochondrial matrix] + Cho [cytosol]
Outputs: Cho [mitochondrial matrix] + 2 H+ [cytosol]
Catalyst: SLC44A1 [mitochondrial outer membrane], choline transmembrane transporter activity
Where:
  Cho = choline
Evidence (PubMed): 19357133, 19236841
Follows, from another pathway: CTL1-5 can mediate the uptake of choline (in Synthesis of PC)
Next: step 2

2. CHDH oxidises Cho to BETALD
Inputs: Cho + hydrogen acceptor
Outputs: BETALD + hydrogen donor
Location: mitochondrial matrix
Catalyst: CHDH [mitochondrial inner membrane], choline dehydrogenase activity (EC 1.1.99.1)
Where:
  BETALD = betaine aldehyde
Evidence (PubMed): 12951056, 14429690
Next: step 3

3. ALDH7A1 oxidises BETALD to BET
Inputs: NAD + H2O + BETALD
Outputs: NADH + 2 H+ + BET
Location: mitochondrial matrix
Catalyst: ALDH7A1, betaine-aldehyde dehydrogenase (NAD+) activity (EC 1.2.1.8)
Where:
  BET = glycine betaine
Evidence (PubMed): 20207735
Next: step 4

4. BET translocates from mitochondrial matrix to cytosol
Inputs: Na+ [mitochondrial matrix] + BET [mitochondrial matrix]
Outputs: BET [cytosol] + Na+ [cytosol]
Catalyst: SLC22A4 [mitochondrial outer membrane], amino-acid betaine transmembrane transporter activity
Evidence (PubMed): 16729965, 33124720, 10966938
Next: step 5

5. Remethylation of homocysteine via betaine degradation
Inputs: HCYS + BET
Outputs: L-Met + DMGLY
Location: cytosol
Catalyst: BHMT:Zn2+ tetramer, betaine-homocysteine S-methyltransferase activity (EC 2.1.1.5)
Where:
  HCYS = L-homocysteine zwitterion
  L-Met = L-methionine zwitterion
  DMGLY = N,N-dimethylglycine zwitterion
  BHMT:Zn2+ tetramer = complex of 4 BHMT:Zn2+
  BHMT:Zn2+ = complex of BHMT (BHMT2), Zn2+
Evidence (PubMed): 18457970
Follows, from another pathway: AHCY:NAD+ tetramer hydrolyses AdoHcy (in Sulfur amino acid metabolism)
Leads on, in another pathway, to: MAT1A multimers transfer Ado from ATP to L-Met (in Sulfur amino acid metabolism)

6. DMGDH:FAD oxidatively demethylates DMGLY to SARC
Inputs: THFpolyGlu + FAD + DMGLY + H+
Outputs: FADH2 + MeTHFpolyGlu + SARC
Location: mitochondrial matrix
Catalyst: DMGDH:FAD, dimethylglycine dehydrogenase activity (active unit: DMGDH) (EC 1.5.8.4)
Where:
  THFpolyGlu = (6S)-5,6,7,8-tetrahydrofolyl-poly(gamma-glutamate) macromolecule
  MeTHFpolyGlu = (6R)-5,10-methylenetetrahydrofolate poly(gamma-L-glutamate) macromolecule
  SARC = sarcosine zwitterion
  DMGDH:FAD = complex of FAD, DMGDH
Evidence (PubMed): 27486859, 10767172, 11231903

Genes (6): ALDH7A1, BHMT2, CHDH, DMGDH, SLC22A4, SLC44A1